Subunit: UBE2J2
Organism: Homo sapiens

Predicted complexes listed under this subunit:
- UBE2J2, TPK1 [hu.MAP3]